Coenzyme metabolism > iron-sulfur cluster assembly machinery > plastidial SUF system > assembly phase > SUF-BCD scaffold complex > component SUF-C
Marchantia polymorpha, MapMan bin assignment (MapMan store resource 538)

Identifier: 7.11.1.1.1.2
Parent bin: Coenzyme metabolism > iron-sulfur cluster assembly machinery > plastidial SUF system > assembly phase > SUF-BCD scaffold complex

Genes assigned to this bin (1):
- mapoly0065s0083
